One subsystem of Gut microbiome atlas model msp_1077, a genome-scale metabolic model of unclassified Lachnospiraceae (metagenomic species pangenome msp_1077): 4 reactions.
The model file names no subsystems; reactions are grouped by the subsystem or pathway that their identifiers have in BiGG, VMH, KEGG or MetaCyc, so a group may be only a fragment of its pathway.

1. Formate:NADP+ oxidoreductase, EC 1.2.1.43
   NADP + Formate => NADPH + CO2  (cytosol)

2. ATP:D-fructose-6-phosphate 1-phosphotransferase, EC 2.7.1.11
   ATP + D-fructose-6-phosphate => ADP + D-fructose-1,6-bisphosphate  (cytosol)

3. D-Fructose-1,6-bisphosphate 1-phosphohydrolase, EC 3.1.3.11
   H2O + D-fructose-1,6-bisphosphate => Phosphate + H+ + D-fructose-6-phosphate  (cytosol)

4. D-Fructose-1,6-bisphosphate D-glyceraldehyde-3-phosphate-lyase, EC 4.1.2.13
   D-fructose-1,6-bisphosphate <=> Glycerone-phosphate + Glyceraldehyde3-phosphate  (cytosol)

Subsystem: Methane metabolism